Lysine degradation - Ursus arctos (brown bear)
KEGG pathway uah00310
Organism: Ursus arctos (brown bear) (Eukaryotes > Animals > Mammals > Carnivora)
Projected from a reference pathway through KEGG orthologs, so not all of it need apply to this organism.
Class: Metabolism > Amino acid metabolism

[Lysine degradation, lysine => saccharopine => acetoacetyl-CoA (module M00032, complete in this genome)]
1) L-Lysine => N6-(L-1,3-Dicarboxypropyl)-L-lysine. N6-(L-1,3-Dicarboxypropyl)-L-lysine + NADP+ + H2O <=> L-Lysine + 2-Oxoglutarate + NADPH + H+ (R00716, EC 1.5.1.8). Catalysed by alpha-aminoadipic semialdehyde synthase: AASS (113263479).
2) N6-(L-1,3-Dicarboxypropyl)-L-lysine <=> L-2-Aminoadipate 6-semialdehyde. N6-(L-1,3-Dicarboxypropyl)-L-lysine + NAD+ + H2O <=> L-Glutamate + L-2-Aminoadipate 6-semialdehyde + NADH + H+ (R02313, EC 1.5.1.9). Catalysed by alpha-aminoadipic semialdehyde synthase: AASS.
3) L-2-Aminoadipate 6-semialdehyde => L-2-Aminoadipate. L-2-Aminoadipate 6-semialdehyde + NAD+ + H2O <=> L-2-Aminoadipate + NADH + H+ (R03102, EC 1.2.1.31). Catalysed by aldehyde dehydrogenase family 7 member A1: ALDH7A1 (113261663). Alternatively: L-2-Aminoadipate 6-semialdehyde + NADP+ + H2O <=> L-2-Aminoadipate + NADPH + H+ (R03103, EC 1.2.1.31). Catalysed by aldehyde dehydrogenase family 7 member A1: ALDH7A1.
4) L-2-Aminoadipate <=> 2-Oxoadipate. L-2-Aminoadipate + 2-Oxoglutarate <=> 2-Oxoadipate + L-Glutamate (R01939, EC 2.6.1.39). Catalysed by kynurenine/2-aminoadipate aminotransferase: AADAT (113245470).
5) 2-Oxoadipate + Enzyme N6-(lipoyl)lysine => [Dihydrolipoyllysine-residue succinyltransferase] S-glutaryldihydrolipoyllysine. 2-Oxoadipate + Enzyme N6-(lipoyl)lysine <=> [Dihydrolipoyllysine-residue succinyltransferase] S-glutaryldihydrolipoyllysine + CO2 (R01940, EC 1.2.4.-). Catalysed by 2-oxoadipate dehydrogenase E1 component: DHTKD1 (113241065). Alternatively: 2-Oxoadipate + Thiamin diphosphate <=> 4-Carboxy-1-hydroxybutyryl-ThPP + CO2 (R13166, EC 1.2.4.-). Catalysed by 2-oxoadipate dehydrogenase E1 component: DHTKD1. Then: 4-Carboxy-1-hydroxybutyryl-ThPP + Enzyme N6-(lipoyl)lysine <=> [Dihydrolipoyllysine-residue succinyltransferase] S-glutaryldihydrolipoyllysine + Thiamin diphosphate (R13167, EC 1.2.4.-). Catalysed by 2-oxoadipate dehydrogenase E1 component: DHTKD1.
6) [Dihydrolipoyllysine-residue succinyltransferase] S-glutaryldihydrolipoyllysine => Glutaryl-CoA. Glutaryl-CoA + Enzyme N6-(dihydrolipoyl)lysine <=> CoA + [Dihydrolipoyllysine-residue succinyltransferase] S-glutaryldihydrolipoyllysine (R02571, EC 2.3.1.61). Catalysed by 2-oxoglutarate dehydrogenase E2 component (dihydrolipoamide succinyltransferase): DLST (113270325).
- Alternative to steps 5-6: 2-Oxoadipate => Glutaryl-CoA. 2-Oxoadipate + CoA + NAD+ <=> Glutaryl-CoA + CO2 + NADH + H+ (R01933, EC 1.2.1.-). Catalysed by dihydrolipoyl dehydrogenase: DLD (113258483); 2-oxoglutarate dehydrogenase E2 component (dihydrolipoamide succinyltransferase): DLST; 2-oxoadipate dehydrogenase E1 component: DHTKD1.
7) New starting compound: Enzyme N6-(dihydrolipoyl)lysine => Enzyme N6-(lipoyl)lysine. Enzyme N6-(dihydrolipoyl)lysine + NAD+ <=> Enzyme N6-(lipoyl)lysine + NADH + H+ (R07618, EC 1.8.1.4). Catalysed by dihydrolipoyl dehydrogenase: DLD.
8) From the product of step 6: Glutaryl-CoA => Crotonoyl-CoA. Glutaryl-CoA + Electron-transferring flavoprotein <=> Crotonoyl-CoA + Reduced electron-transferring flavoprotein + CO2 (R02488, EC 1.3.8.6). Catalysed by glutaryl-CoA dehydrogenase: GCDH (113247205).
9) Crotonoyl-CoA => (S)-3-Hydroxybutanoyl-CoA. (S)-3-Hydroxybutanoyl-CoA <=> Crotonoyl-CoA + H2O (R03026, EC 4.2.1.17). Catalysed by enoyl-CoA hydratase: ECHS1 (113252096); enoyl-CoA hydratase / 3-hydroxyacyl-CoA dehydrogenase / 3,2-trans-enoyl-CoA isomerase: EHHADH (113254101); enoyl-CoA hydratase / long-chain 3-hydroxyacyl-CoA dehydrogenase: HADHA (113270772).
10) (S)-3-Hydroxybutanoyl-CoA <=> Acetoacetyl-CoA. (S)-3-Hydroxybutanoyl-CoA + NAD+ <=> Acetoacetyl-CoA + NADH + H+ (R01975, EC 1.1.1.35). Catalysed by 3-hydroxyacyl-CoA dehydrogenase: HADH (113255543); enoyl-CoA hydratase / 3-hydroxyacyl-CoA dehydrogenase / 3,2-trans-enoyl-CoA isomerase: EHHADH.

[Further reactions]
- Acetoacetyl-CoA => Acetyl-CoA. 2 Acetyl-CoA <=> CoA + Acetoacetyl-CoA (R00238, EC 2.3.1.9). Catalysed by acetyl-CoA C-acetyltransferase: ACAT1 (113260100), ACAT2 (113259619).
- L-Pipecolate => (S)-2,3,4,5-Tetrahydropyridine-2-carboxylate. L-Pipecolate + Oxygen <=> (S)-2,3,4,5-Tetrahydropyridine-2-carboxylate + Hydrogen peroxide (R02204, EC 1.5.3.7). Catalysed by sarcosine oxidase / L-pipecolate oxidase: PIPOX (113269058).
- Protein lysine => Procollagen 5-hydroxy-L-lysine. Protein lysine + 2-Oxoglutarate + Oxygen <=> Procollagen 5-hydroxy-L-lysine + Succinate + CO2 (R03376, EC 1.14.11.4). Catalysed by procollagen-lysine,2-oxoglutarate 5-dioxygenase 1: PLOD1 (113270497); procollagen-lysine,2-oxoglutarate 5-dioxygenase 2: PLOD2 (113254030); lysyl hydroxylase/galactosyltransferase/glucosyltransferase: PLOD3 (113267834).
- Procollagen 5-hydroxy-L-lysine => 5-(D-Galactosyloxy)-L-lysine-procollagen. UDP-alpha-D-galactose + Procollagen 5-hydroxy-L-lysine <=> UDP + 5-(D-Galactosyloxy)-L-lysine-procollagen (R03380, EC 2.4.1.50). Catalysed by collagen beta-1,O-galactosyltransferase: COLGALT1 (113256686), COLGALT2 (113262740); lysyl hydroxylase/galactosyltransferase/glucosyltransferase: PLOD3.
- L-Hydroxylysine => 5-Phosphooxy-L-lysine. GTP + L-Hydroxylysine <=> GDP + 5-Phosphooxy-L-lysine (R03378, EC 2.7.1.81). Catalysed by hydroxylysine kinase: HYKK (113263805).
- 5-Phosphooxy-L-lysine => L-2-Aminoadipate 6-semialdehyde. 5-Phosphooxy-L-lysine + H2O <=> L-2-Aminoadipate 6-semialdehyde + Ammonia + Orthophosphate (R10270, EC 4.2.3.134). Catalysed by 5-phosphonooxy-L-lysine phospho-lyase: PHYKPL (113261578).
- Protein lysine => Protein N6-methyl-L-lysine. Protein lysine + S-Adenosyl-L-methionine <=> Protein N6-methyl-L-lysine + S-Adenosyl-L-homocysteine (R03875, EC 2.1.1.354, 2.1.1.355, 2.1.1.356, 2.1.1.357, 2.1.1.359, 2.1.1.360, 2.1.1.361, 2.1.1.364, 2.1.1.367, 2.1.1.370, 2.1.1.371, 2.1.1.60). Catalysed by [histone H3]-lysine9 N-methyltransferase (ecotropic virus integration site 1 protein): MECOM (113255350); [histone H3]-lysine4 N-trimethyltransferase ASH1L: ASH1L (113245266); [histone H3]-lysine4 N-trimethyltransferase MLL1: KMT2A (113259992); [histone H3]-lysine4 N-trimethyltransferase MLL2: KMT2D (113257661); [histone H3]-lysine4 N-trimethyltransferase MLL3: KMT2C (113241427); [histone H3]-lysine4 N-trimethyltransferase MLL5: KMT2E (113258804); [histone H3]-lysine9 N-trimethyltransferase SUV39H: SUV39H1 (113265922), SUV39H2 (113241391); [histone H3]-lysine9 N-trimethyltransferase EHMT: EHMT2 (113243735), EHMT1 (113248430); [histone H3]-lysine4 N-trimethyltransferase SETD1: SETD1B (113266937), SETD1A (113267709); [histone H3]-lysine36 N-trimethyltransferase: SETD2 (113256807); [histone H3]-lysine36 N-dimethyltransferase NSD2: NSD2 (113245739); [histone H3]-lysine4 N-dimethyltransferase / [histone H3]-lysine27 N-dimethyltransferase: NSD3 (113262089); [histone H3]-lysine4/36 N-trimethyltransferase SMYD: SMYD1 (113242840), SMYD2 (113262691), SMYD3 (113262946); [histone H3]-lysine79 N-trimethyltransferase: DOT1L (113242759); [histone H4]-lysine20 N-methyltransferase SETD8: KMT5A (113266900); [histone H3]-lysine27 N-trimethyltransferase EZH2: EZH2 (113241452); [histone H3]-lysine4 N-methyltransferase: SETD7 (113255688); [histone H3]-lysine9 N-trimethyltransferase PRDM2: PRDM2 (113270485); [histone H3]-lysine36 N-dimethyltransferase SETMAR: 113257110; [histone H3]-lysine4 N-trimethyltransferase MLL4: KMT2B (113244759); [histone H3]-lysine36 N-dimethyltransferase NSD1: NSD1 (113264138); [histone H3]-lysine27 N-trimethyltransferase EZH1: EZH1 (113265406); [histone H3]-lysine9 N-trimethyltransferase SETDB2: SETDB2 (113251315); calmodulin-lysine N-methyltransferase: CAMKMT (113246208); [histone H4]-lysine20 N-methyltransferase PRDM6: PRDM6 (113261649); [histone H3]-lysine4 N-trimethyltransferase PRDM7/9: PRDM7 (113251646); [histone H3]-lysine9 N-methyltransferase: PRDM16 (113270599).
- Protein N6-methyl-L-lysine => Protein N6,N6-dimethyl-L-lysine. S-Adenosyl-L-methionine + Protein N6-methyl-L-lysine <=> S-Adenosyl-L-homocysteine + Protein N6,N6-dimethyl-L-lysine (R04866, EC 2.1.1.354, 2.1.1.355, 2.1.1.356, 2.1.1.357, 2.1.1.359, 2.1.1.360, 2.1.1.362, 2.1.1.370, 2.1.1.371, 2.1.1.60). Catalysed by [histone H3]-lysine4 N-trimethyltransferase ASH1L: ASH1L; [histone H3]-lysine4 N-trimethyltransferase MLL1: KMT2A; [histone H3]-lysine4 N-trimethyltransferase MLL2: KMT2D; [histone H3]-lysine4 N-trimethyltransferase MLL3: KMT2C; [histone H3]-lysine4 N-trimethyltransferase MLL5: KMT2E; [histone H3]-lysine9 N-trimethyltransferase SUV39H: SUV39H1, SUV39H2; [histone H3]-lysine9 N-trimethyltransferase EHMT: EHMT2, EHMT1; [histone H3]-lysine4 N-trimethyltransferase SETD1: SETD1B, SETD1A; [histone H3]-lysine36 N-trimethyltransferase: SETD2; [histone H3]-lysine36 N-dimethyltransferase NSD2: NSD2; [histone H3]-lysine4 N-dimethyltransferase / [histone H3]-lysine27 N-dimethyltransferase: NSD3; [histone H3]-lysine4/36 N-trimethyltransferase SMYD: SMYD1, SMYD2, SMYD3; [histone H3]-lysine79 N-trimethyltransferase: DOT1L; [histone H4]-N-methyl-L-lysine20 N-methyltransferase: KMT5C (113247443), KMT5B (113244004); [histone H3]-lysine27 N-trimethyltransferase EZH2: EZH2; [histone H3]-lysine9 N-trimethyltransferase PRDM2: PRDM2; [histone H3]-lysine36 N-dimethyltransferase SETMAR: 113257110; [histone H3]-lysine4 N-trimethyltransferase MLL4: KMT2B; [histone H3]-lysine36 N-dimethyltransferase NSD1: NSD1; [histone H3]-lysine27 N-trimethyltransferase EZH1: EZH1; [histone H3]-lysine9 N-trimethyltransferase SETDB2: SETDB2; calmodulin-lysine N-methyltransferase: CAMKMT; [histone H3]-lysine4 N-trimethyltransferase PRDM7/9: PRDM7.
- Protein N6,N6-dimethyl-L-lysine => Protein N6,N6,N6-trimethyl-L-lysine. S-Adenosyl-L-methionine + Protein N6,N6-dimethyl-L-lysine <=> S-Adenosyl-L-homocysteine + Protein N6,N6,N6-trimethyl-L-lysine (R04867, EC 2.1.1.354, 2.1.1.355, 2.1.1.356, 2.1.1.359, 2.1.1.360, 2.1.1.366, 2.1.1.60). Catalysed by [histone H3]-lysine4 N-trimethyltransferase ASH1L: ASH1L; [histone H3]-lysine4 N-trimethyltransferase MLL1: KMT2A; [histone H3]-lysine4 N-trimethyltransferase MLL2: KMT2D; [histone H3]-lysine4 N-trimethyltransferase MLL3: KMT2C; [histone H3]-lysine4 N-trimethyltransferase MLL5: KMT2E; [histone H3]-lysine9 N-trimethyltransferase SUV39H: SUV39H1, SUV39H2; [histone H3]-lysine9 N-trimethyltransferase EHMT: EHMT2, EHMT1; [histone H3]-N6,N6-dimethyl-lysine9 N-methyltransferase: SETDB1 (113246155); [histone H3]-lysine4 N-trimethyltransferase SETD1: SETD1B, SETD1A; [histone H3]-lysine36 N-trimethyltransferase: SETD2; [histone H3]-lysine36 N-dimethyltransferase NSD2: NSD2; [histone H3]-lysine4 N-dimethyltransferase / [histone H3]-lysine27 N-dimethyltransferase: NSD3; [histone H3]-lysine4/36 N-trimethyltransferase SMYD: SMYD1, SMYD2, SMYD3; [histone H3]-lysine79 N-trimethyltransferase: DOT1L; [histone H3]-lysine27 N-trimethyltransferase EZH2: EZH2; [histone H3]-lysine9 N-trimethyltransferase PRDM2: PRDM2; [histone H3]-lysine4 N-trimethyltransferase MLL4: KMT2B; [histone H3]-lysine36 N-dimethyltransferase NSD1: NSD1; [histone H3]-lysine27 N-trimethyltransferase EZH1: EZH1; [histone H3]-lysine9 N-trimethyltransferase SETDB2: SETDB2; calmodulin-lysine N-methyltransferase: CAMKMT; [histone H3]-lysine4 N-trimethyltransferase PRDM7/9: PRDM7.
- 4-Trimethylammoniobutanal => 4-Trimethylammoniobutanoate. 4-Trimethylammoniobutanal + NAD+ + H2O <=> 4-Trimethylammoniobutanoate + NADH + H+ (R03283, EC 1.2.1.3, 1.2.1.47). Catalysed by aldehyde dehydrogenase (NAD+): ALDH3A2 (113271270), ALDH1B1 (113260433), ALDH2 (113266971), ALDH16A1 (113243301); aldehyde dehydrogenase family 9 member A1: ALDH9A1 (113268692); aldehyde dehydrogenase family 7 member A1: ALDH7A1.
- 4-Trimethylammoniobutanoate => Carnitine. 4-Trimethylammoniobutanoate + 2-Oxoglutarate + Oxygen <=> Carnitine + Succinate + CO2 (R02397, EC 1.14.11.1). Catalysed by gamma-butyrobetaine dioxygenase: BBOX1 (113265092).

[Compounds on the reference map, across all species]
Acetyl-CoA; 2-Oxoglutarate; Glycine; Succinate; L-Lysine; Thiamin diphosphate; Butanoyl-CoA; Acetoacetate; 2-Oxoadipate; Acetoacetyl-CoA; L-Pipecolate; 5-Aminopentanoate; N6-(L-1,3-Dicarboxypropyl)-L-lysine; (S)-2,3,4,5-Tetrahydropyridine-2-carboxylate; Carnitine; Glutarate; Glutaryl-CoA; D-Lysine; Crotonoyl-CoA; L-2-Aminoadipate; 5-Aminopentanamide; (R)-2-Hydroxyglutarate; (3S)-3,6-Diaminohexanoate; (S)-3-Hydroxybutanoyl-CoA; 4-Trimethylammoniobutanal; 4-Trimethylammoniobutanoate; (3S,5S)-3,5-Diaminohexanoate; Procollagen 5-hydroxy-L-lysine; (3S)-3-Hydroxy-N6,N6,N6-trimethyl-L-lysine; Cadaverine; Protein lysine; N6-Acetyl-L-lysine; 5-Acetamidopentanoate; (S)-2-Hydroxyglutarate; 6-Amino-2-oxohexanoate; 5-Oxopentanoate; 5-Phosphooxy-L-lysine; (S)-5-Amino-3-oxohexanoic acid; N6,N6,N6-Trimethyl-L-lysine; D-Lysopine; L-2-Aminoadipate 6-semialdehyde; Delta1-Piperideine-2-carboxylate; 5-(D-Galactosyloxy)-L-lysine-procollagen; (2R,5S)-2,5-Diaminohexanoate; L-3-Aminobutyryl-CoA; Protein N6-methyl-L-lysine; Protein N6,N6-dimethyl-L-lysine; Protein N6,N6,N6-trimethyl-L-lysine; 6-Acetamido-2-oxohexanoate; 2-Amino-5-oxohexanoate; [Dihydrolipoyllysine-residue succinyltransferase] S-glutaryldihydrolipoyllysine; 5-Aminopentanal; Enzyme N6-(lipoyl)lysine; Enzyme N6-(dihydrolipoyl)lysine; L-Hydroxylysine; 4-Carboxy-1-hydroxybutyryl-ThPP

[Modules complete in this genome]
- Lysine degradation, lysine => saccharopine => acetoacetyl-CoA (M00032)

[Related pathways]
- Citrate cycle (TCA cycle); Biotin metabolism
